MapMan bin: Phytohormone action > signalling peptides > NCRP (non-cysteine-rich-peptide) category > PNP-peptide activity
Species: Oryza alta
Database: MapMan bin assignment (PLAZA 5.0)
Identifier: 11.10.1.12
Parent bin: Phytohormone action > signalling peptides > NCRP (non-cysteine-rich-peptide) category
Child terms with annotated genes: Phytohormone action > signalling peptides > NCRP (non-cysteine-rich-peptide) category > PNP-peptide activity > PNP precursor polypeptide (8)

Phytohormone action > signalling peptides > NCRP (non-cysteine-rich-peptide) category > PNP-peptide activity > PNP precursor polypeptide (8):
GWHGAZTO073639, GWHGAZTO098311, GWHGAZTO088971, GWHGAZTO049055, GWHGAZTO051896, GWHGAZTO019900, GWHGAZTO051895, GWHGAZTO088973
